Type II secretion/Type IV pili in Roseomonas gilardii U14-5

Genome GCF_001941945.1 (Alphaproteobacteria); 2 of 27 orthologous groups present.

- PilF, Type IV pilus assembly pilotin PilF, contains TPR repeats (COG3063): RGI145_RS03605 (WP_075797268.1, 321 aa), RGI145_RS07505 (WP_075797868.1, 1258 aa), RGI145_RS10680 (WP_075798313.1, 523 aa)
- PilT, Type IV pilus retraction ATPase PilT/PilU (COG2805): RGI145_RS22680 (WP_083671467.1, 394 aa)
Not found in this genome: EpsS (COG6003), FimT (COG4970), GspC (COG3031), GspD (COG1450), GspE (COG2804), GspF (COG1459), GspL (COG4972), GspM (COG3166), GspN (COG6001), GspO (COG1989), GspO (COG2165), GspS (COG6002), ComE (COG4796), PulJ (COG4795), PilO (COG3167), FimV (COG3170), PilA (COG4969), PilE (COG4968), PilJ (COG6004), PilV (COG4967), PilW (COG4966), PilX (COG4726), PilY1 (COG3419), PilX2 (COG6006), PilY2 (COG6005)
